# Polycyclic aromatic hydrocarbon degradation - Devosia salina
KEGG pathway dsal00624
Organism: Devosia salina (Prokaryotes > Bacteria > Alphaproteobacteria > Devosia)
Projected from a reference pathway through KEGG orthologs, so not all of it need apply to this organism.
Class: Metabolism > Xenobiotics biodegradation and metabolism

[Phthalate degradation, phthalate => protocatechuate (module M00623, complete in this genome)]
1) Phthalate => cis-4,5-Dihydroxycyclohexa-1(6),2-diene-1,2-dicarboxylate. Phthalate + Oxygen + NADH + H+ <=> cis-4,5-Dihydroxycyclohexa-1(6),2-diene-1,2-dicarboxylate + NAD+ (R03630, EC 1.14.12.7). Catalysed by phthalate 4,5-dioxygenase: K1X15_01480; phthalate 4,5-dioxygenase reductase component: K1X15_01475.
2) cis-4,5-Dihydroxycyclohexa-1(6),2-diene-1,2-dicarboxylate => 4,5-Dihydroxyphthalate. cis-4,5-Dihydroxycyclohexa-1(6),2-diene-1,2-dicarboxylate + NAD+ <=> 4,5-Dihydroxyphthalate + NADH + H+ (R05275, EC 1.3.1.64). Catalysed by phthalate 4,5-cis-dihydrodiol dehydrogenase: K1X15_01470.
3) 4,5-Dihydroxyphthalate => 3,4-Dihydroxybenzoate. 4,5-Dihydroxyphthalate <=> 3,4-Dihydroxybenzoate + CO2 (R01635, EC 4.1.1.55). Catalysed by 4,5-dihydroxyphthalate decarboxylase: K1X15_01465.

[Further reactions]
3,4-Dihydroxybenzoate => 3-Carboxy-cis,cis-muconate. 3,4-Dihydroxybenzoate + Oxygen <=> 3-Carboxy-cis,cis-muconate (R01631, EC 1.13.11.3). Catalysed by protocatechuate 3,4-dioxygenase, alpha subunit: pcaG (K1X15_01100); protocatechuate 3,4-dioxygenase, beta subunit: pcaH (K1X15_01095).
4-Hydroxyphthalate => 3-Hydroxybenzoate. 4-Hydroxyphthalate <=> 3-Hydroxybenzoate + CO2 (R05375, EC 4.1.1.55). Catalysed by 4,5-dihydroxyphthalate decarboxylase: K1X15_01465.

[Modules complete in this genome]
Phthalate degradation, phthalate => protocatechuate (M00623)
